Bacteriochlorophyll biosynthesis in Salipiger mucosus DSM 16094

Class: Porphyrin-containing compound metabolism. Proteins placed by automatic annotation (unreviewed entries).

Other members. Genes: Salmuc_00133 (S9Q7L2), Salmuc_00134 (S9Q8R7)
